Pathway: Streptomycin biosynthesis - Clostridium saccharobutylicum
KEGG pathway csb00521
Organism: Clostridium saccharobutylicum (Prokaryotes > Bacteria > Clostridia > Clostridium)
Derived from the reference map by orthology, which does not show that the pathway is active here.
Class: Metabolism > Biosynthesis of other secondary metabolites

Streptomycin is an aminocyclitol-aminoglycoside antibiotic produced by Streptomyces griseus. Streptomycin consists of aminocyclitol (streptidine), 6-deoxyhexose (streptose), and N-methyl-L-glucosamine moieties, which are formed by independent biosynthetic pathways. All of the moieties are derived from D-glucose. The streptidine moiety is synthesized via myo-inositol, which is then oxidized at C-1 and transaminated to give scyllo-inosamine. After phosphorylation, the compound is transamidinated by arginine. The same procedure is repeated at the C-3 position. The streptose moiety is made from D-glucose via a dTDP-glucose pathway. The exact biosynthetic route for the N-methyl-L-glucosamine moiety is unknown, though the biosynthetic gene cluster have been proposed.

dTDP-L-Rha biosynthesis, Glc-1P => dTDP-L-Rha (module M00793, complete in this genome)
(1) D-Glucose 1-phosphate => dTDP-glucose. dTTP + D-Glucose 1-phosphate <=> Diphosphate + dTDP-glucose (R02328, EC 2.7.7.24). Catalysed by glucose-1-phosphate thymidylyltransferase: rmlA1 (CLSA_c28500), rmlA2 (CLSA_c42280).
(2) dTDP-glucose => dTDP-4-oxo-6-deoxy-D-glucose. dTDP-glucose <=> dTDP-4-oxo-6-deoxy-D-glucose + H2O (R06513, EC 4.2.1.46). Catalysed by dTDP-glucose 4,6-dehydratase: rfbB1 (CLSA_c28470), rfbB2 (CLSA_c42250).
(3) dTDP-4-oxo-6-deoxy-D-glucose <=> dTDP-4-dehydro-beta-L-rhamnose (R06514, EC 5.1.3.13). Catalysed by dTDP-4-dehydrorhamnose 3,5-epimerase: rmlC1 (CLSA_c28490), rmlC2 (CLSA_c42270).
(4) dTDP-4-dehydro-beta-L-rhamnose => dTDP-L-rhamnose. dTDP-L-rhamnose + NADP+ <=> dTDP-4-dehydro-beta-L-rhamnose + NADPH + H+ (R02777, EC 1.1.1.133). Catalysed by dTDP-4-dehydrorhamnose reductase: spsK1 (CLSA_c28480), spsK2 (CLSA_c42260).

Further reactions
  D-Glucose 1-phosphate <=> D-Glucose 6-phosphate (R08639, EC 5.4.2.2). Catalysed by phosphoglucomutase: pgcA1 (CLSA_c12290), pgcA2 (CLSA_c42240).
  myo-Inositol => 2,4,6/3,5-Pentahydroxycyclohexanone. myo-Inositol + NAD+ <=> 2,4,6/3,5-Pentahydroxycyclohexanone + NADH + H+ (R01183, EC 1.1.1.18). Catalysed by myo-inositol 2-dehydrogenase / D-chiro-inositol 1-dehydrogenase: yrbE1 (CLSA_c12150).
  D-Glucose => D-Glucose 6-phosphate. ATP + D-Glucose <=> ADP + D-Glucose 6-phosphate (R00299, EC 2.7.1.2). Catalysed by glucokinase: glcK (CLSA_c43480).

Compounds on the reference map, across all species
D-Glucose; D-Glucose 6-phosphate; D-Glucose 1-phosphate; myo-Inositol; Streptomycin; dTDP-4-dehydro-beta-L-rhamnose; 2,4,6/3,5-Pentahydroxycyclohexanone; dTDP-glucose; Streptidine 6-phosphate; Streptomycin 6-phosphate; 1-Amino-1-deoxy-scyllo-inositol; Dihydrostreptomycin 6-phosphate; 1-Amino-1-deoxy-scyllo-inositol 4-phosphate; 1-Guanidino-1-deoxy-scyllo-inositol 4-phosphate; 1D-1-Guanidino-3-amino-1,3-dideoxy-scyllo-inositol; dTDP-L-rhamnose; dTDP-L-dihydrostreptose; 1D-myo-Inositol 3-phosphate; 1-Guanidino-1-deoxy-scyllo-inositol; 1D-1-Guanidino-1-deoxy-3-dehydro-scyllo-inositol; O-(1->4)-alpha-L-Dihydrostreptosyl-streptidine 6-phosphate; NDP-N-methyl-L-glucosamine; N1-Amidinostreptamine 6-phosphate; dTDP-4-oxo-6-deoxy-D-glucose

Modules complete in this genome
  dTDP-L-Rha biosynthesis, Glc-1P => dTDP-L-Rha (M00793)

Drugs
  Streptomycin (INN)

Related pathways
  Polyketide sugar unit biosynthesis
